Organism: Marinomonas fungiae. Proteins placed by automatic annotation (unreviewed entries).

Sub-pathway: protein N(6)-(lipoyl)lysine from lipoate
Step 1 of 2: lipoate--protein ligase (EC 6.3.1.20). Genes: lplA (Ga0061065_102273, A0A0K6IIJ8)
  L-lysyl-[lipoyl-carrier protein] + (R)-lipoate + ATP = N(6)-[(R)-lipoyl]-L-lysyl-[lipoyl-carrier protein] + AMP + diphosphate + H(+) [RHEA:49288]

Pathway: protein lipoylation via exogenous pathway (protein modification) in Marinomonas fungiae.
